EMBL GEMs Ileibacterium valens NYU BL A3: Transport, extracellular
Organism: Ileibacterium valens NYU BL A3
27 reactions and 10 genes.
The model file names no subsystems; reactions are grouped by the subsystem or pathway that their identifiers have in BiGG, VMH, KEGG or MetaCyc, so a group may be only a fragment of its pathway.

- Acetaldehyde [extracellular space] <-> Acetaldehyde [cytosol]. Acetaldehyde reversible transport, spontaneous (no gene).
- N-Acetylneuraminate [extracellular space] + H+ [extracellular space] -> N-Acetylneuraminate [cytosol] + H+ [cytosol]. N-acetylneuraminate proton symport, no gene assigned.
- D Arabinose [extracellular space] <-> D Arabinose [cytosol]. D arabinose reversible transport, no gene assigned.
- Butyrate (n-C4:0) [extracellular space] + H+ [extracellular space] <-> Butyrate (n-C4:0) [cytosol] + H+ [cytosol]. Butyrate transport via proton symport, reversible, no gene assigned.
- Benzoate [extracellular space] <-> Benzoate [cytosol]. Benzoate transport (diffusion), spontaneous (no gene).
- Choline [extracellular space] + H+ [extracellular space] <-> Choline [cytosol] + H+ [cytosol]. Choline transport via proton symport, no gene assigned.
- CO2 [extracellular space] <-> CO2 [cytosol]. CO2 transporter via diffusion, spontaneous (no gene).
- H+ [extracellular space] + D-Lactate [extracellular space] <-> H+ [cytosol] + D-Lactate [cytosol]. D lactate transport via proton symport, encoded by BO222_RS05685 [WP_075819172_1].
- D-Glyceraldehyde [extracellular space] <-> D-Glyceraldehyde [cytosol]. Glyceraldehyde facilitated diffusion, encoded by BO222_RS10230 [WP_075820704_1].
- Glycerol [cytosol] <-> Glycerol [extracellular space]. Glycerol transport via channel, encoded by BO222_RS10230 [WP_075820704_1].
- Guanine [extracellular space] + H+ [extracellular space] -> Guanine [cytosol] + H+ [cytosol]. Guanine reversible transport via proton symport, encoded by BO222_RS13170 [WP_075821162_1].
- H2O [extracellular space] <-> H2O [cytosol]. H2O transport via diffusion, spontaneous (no gene).
- Hydrogen sulfide [extracellular space] <-> Hydrogen sulfide [cytosol]. H2St, spontaneous (no gene).
- H+ [extracellular space] + Hypoxanthine [extracellular space] -> H+ [cytosol] + Hypoxanthine [cytosol]. Hypoxanthine reversible transport via proton symport, encoded by BO222_RS13170 [WP_075821162_1].
- H+ [extracellular space] + Potassium [extracellular space] -> H+ [cytosol] + Potassium [cytosol]. Potassium reversible transport  via proton symport, encoded by BO222_RS03790 [WP_075818490_1] or BO222_RS11960 [WP_075820971_1] or (BO222_RS03790 [WP_075818490_1] and BO222_RS03785 [WP_083647662_1]).
- H+ [extracellular space] + Lactose [extracellular space] <-> H+ [cytosol] + Lactose [cytosol]. Lactose transport via proton symport, no gene assigned.
- Nicotinate [extracellular space] -> Nicotinate [cytosol]. Nicotinic acid transport, no gene assigned.
- Sodium [cytosol] + H+ [extracellular space] -> H+ [cytosol] + Sodium [extracellular space]. Sodium proton antiporter  HNA is 11, encoded by WP_075819936.1.
- Ammonium [extracellular space] <-> Ammonium [cytosol]. Ammonia reversible transport, encoded by BO222_RS07085 [WP_075819662_1] (can also be spontaneous).
- O2 [extracellular space] <-> O2 [cytosol]. O2 transport  diffusion, spontaneous (no gene).
- Sodium [extracellular space] + (R)-Pantothenate [extracellular space] <-> Sodium [cytosol] + (R)-Pantothenate [cytosol]. Pantothenate sodium symporter, no gene assigned.
- H+ [extracellular space] + L-Proline [extracellular space] <-> H+ [cytosol] + L-Proline [cytosol]. L proline reversible transport via proton symport, encoded by BO222_RS01265 [WP_075817665_1].
- Sodium [extracellular space] + L-Proline [extracellular space] -> Sodium [cytosol] + L-Proline [cytosol]. Na+/Proline-L symporter, encoded by BO222_RS01265 [WP_075817665_1].
- Pyridoxine [extracellular space] <-> Pyridoxine [cytosol]. Pyridoxine transport via diffusion, no gene assigned.
- Sodium [extracellular space] + L-Serine [extracellular space] -> Sodium [cytosol] + L-Serine [cytosol]. L-serine via sodium symport, encoded by sstT [WP_075820678_1].
- Sodium [extracellular space] + L-Threonine [extracellular space] -> Sodium [cytosol] + L-Threonine [cytosol]. L-threonine  via sodium symport, encoded by sstT [WP_075820678_1].
- Urea [extracellular space] <-> Urea [cytosol]. Urea transport via facilitate diffusion, encoded by BO222_RS10230 [WP_075820704_1].

Genes: BO222_RS05685, BO222_RS10230, BO222_RS13170, BO222_RS03790, BO222_RS11960, BO222_RS03785, WP_075819936.1, BO222_RS07085, BO222_RS01265, sstT